Pathway: Histidine metabolism - Pseudomonas kermanshahensis
KEGG pathway pkm00340
Organism: Pseudomonas kermanshahensis (Prokaryotes > Bacteria > other Gammaproteobacteria > Pseudomonas)
Projected from a reference pathway through KEGG orthologs, so not all of it need apply to this organism.
Only part of this genome's gene assignments is listed here.
Class: Metabolism > Amino acid metabolism

## Histidine biosynthesis, PRPP => histidine (module M00026, complete in this genome)
(1) 5-Phospho-alpha-D-ribose 1-diphosphate <=> 1-(5-Phospho-D-ribosyl)-ATP. 1-(5-Phospho-D-ribosyl)-ATP + Diphosphate <=> ATP + 5-Phospho-alpha-D-ribose 1-diphosphate (R01071, EC 2.4.2.17). Catalysed by ATP phosphoribosyltransferase: hisG (PZ739_04775).
(2) 1-(5-Phospho-D-ribosyl)-ATP => Phosphoribosyl-AMP. 1-(5-Phospho-D-ribosyl)-ATP + H2O <=> Phosphoribosyl-AMP + Diphosphate (R04035, EC 3.6.1.31). Catalysed by phosphoribosyl-ATP pyrophosphohydrolase: PZ739_25770.
(3) Phosphoribosyl-AMP => 5-(5-Phospho-D-ribosylaminoformimino)-1-(5-phosphoribosyl)-imidazole-4-carboxamide. Phosphoribosyl-AMP + H2O <=> 5-(5-Phospho-D-ribosylaminoformimino)-1-(5-phosphoribosyl)-imidazole-4-carboxamide (R04037, EC 3.5.4.19). Catalysed by phosphoribosyl-AMP cyclohydrolase: hisI (PZ739_25765).
(4) 5-(5-Phospho-D-ribosylaminoformimino)-1-(5-phosphoribosyl)-imidazole-4-carboxamide <=> N-(5'-Phospho-D-1'-ribulosylformimino)-5-amino-1-(5''-phospho-D-ribosyl)-4-imidazolecarboxamide (R04640, EC 5.3.1.16). Catalysed by phosphoribosylformimino-5-aminoimidazole carboxamide ribotide isomerase: hisA (PZ739_01490).
(5) N-(5'-Phospho-D-1'-ribulosylformimino)-5-amino-1-(5''-phospho-D-ribosyl)-4-imidazolecarboxamide => D-erythro-1-(Imidazol-4-yl)glycerol 3-phosphate. N-(5'-Phospho-D-1'-ribulosylformimino)-5-amino-1-(5''-phospho-D-ribosyl)-4-imidazolecarboxamide + L-Glutamine <=> D-erythro-1-(Imidazol-4-yl)glycerol 3-phosphate + 1-(5'-Phosphoribosyl)-5-amino-4-imidazolecarboxamide + L-Glutamate (R04558, EC 4.3.2.10). Catalysed by imidazole glycerol-phosphate synthase subunit HisF: hisF (PZ739_01495); imidazole glycerol-phosphate synthase subunit HisH: hisH (PZ739_01480).
(6) D-erythro-1-(Imidazol-4-yl)glycerol 3-phosphate => 3-(Imidazol-4-yl)-2-oxopropyl phosphate. D-erythro-1-(Imidazol-4-yl)glycerol 3-phosphate <=> 3-(Imidazol-4-yl)-2-oxopropyl phosphate + H2O (R03457, EC 4.2.1.19). Catalysed by imidazoleglycerol-phosphate dehydratase: hisB (PZ739_01475).
(7) 3-(Imidazol-4-yl)-2-oxopropyl phosphate <=> L-Histidinol phosphate. L-Histidinol phosphate + 2-Oxoglutarate <=> 3-(Imidazol-4-yl)-2-oxopropyl phosphate + L-Glutamate (R03243, EC 2.6.1.9). Catalysed by histidinol-phosphate aminotransferase: hisC (PZ739_04785).
(8) L-Histidinol phosphate => L-Histidinol. L-Histidinol phosphate + H2O <=> L-Histidinol + Orthophosphate (R03013, EC 3.1.3.15). Catalysed by histidinol-phosphatase: hisN (PZ739_13725); histidinol-phosphatase: PZ739_06510, PZ739_26495.
(9) L-Histidinol => L-Histidinal. L-Histidinol + NAD+ <=> L-Histidinal + NADH + H+ (R03012, EC 1.1.1.23). Catalysed by histidinol dehydrogenase: hisD (PZ739_04780).
(10) L-Histidinal => L-Histidine. L-Histidinal + H2O + NAD+ <=> L-Histidine + NADH + H+ (R01163, EC 1.1.1.23). Catalysed by histidinol dehydrogenase: hisD.

## Histidine degradation, histidine => N-formiminoglutamate => glutamate (module M00045, complete in this genome)
(1) L-Histidine => Urocanate. L-Histidine <=> Urocanate + Ammonia (R01168, EC 4.3.1.3). Catalysed by histidine ammonia-lyase: hutH (PZ739_25865).
(2) Urocanate => 4-Imidazolone-5-propanoate. 4-Imidazolone-5-propanoate <=> Urocanate + H2O (R02914, EC 4.2.1.49). Catalysed by urocanate hydratase: hutU (PZ739_25870).
(3) 4-Imidazolone-5-propanoate => N-Formimino-L-glutamate. 4-Imidazolone-5-propanoate + H2O <=> N-Formimino-L-glutamate (R02288, EC 3.5.2.7). Catalysed by imidazolonepropionase: hutI (PZ739_25855).
(4) N-Formimino-L-glutamate => N-Formyl-L-glutamate. N-Formimino-L-glutamate + H2O <=> N-Formyl-L-glutamate + Ammonia (R02286, EC 3.5.3.13). Catalysed by formimidoylglutamate deiminase: PZ739_25885.
(5) N-Formyl-L-glutamate => L-Glutamate. N-Formyl-L-glutamate + H2O <=> Formate + L-Glutamate (R00525, EC 3.5.1.68). Catalysed by N-formylglutamate deformylase: hutG (PZ739_25850).

## Further reactions
  L-Glutamate + L-Cysteine => gamma-L-Glutamyl-L-cysteine. ATP + L-Glutamate + L-Cysteine <=> ADP + Orthophosphate + gamma-L-Glutamyl-L-cysteine (R00894, EC 6.3.2.2). Catalysed by glutamate---cysteine ligase: gshA (PZ739_01185).
  Imidazole-4-acetaldehyde => Imidazole-4-acetate. Imidazole-4-acetaldehyde + NAD+ + H2O <=> Imidazole-4-acetate + NADH + H+ (R04065, EC 1.2.1.3). Catalysed by aldehyde dehydrogenase (NAD+): PZ739_14405, PZ739_27650.
  N-Methylhistamine => Methylimidazole acetaldehyde. N-Methylhistamine + H2O + Oxygen <=> Methylimidazole acetaldehyde + Ammonia + Hydrogen peroxide (R04674, EC 1.4.3.4). Catalysed by monoamine oxidase: PZ739_14805, PZ739_25605.

## Modules complete in this genome
  Histidine biosynthesis, PRPP => histidine (M00026)
  Histidine degradation, histidine => N-formiminoglutamate => glutamate (M00045)
